One subsystem of Gut microbiome atlas model msp_0462, a genome-scale metabolic model of unclassified Ruminococcaceae (metagenomic species pangenome msp_0462): 10 reactions.
The model file names no subsystems; reactions are grouped by the subsystem or pathway that their identifiers have in BiGG, VMH, KEGG or MetaCyc, so a group may be only a fragment of its pathway.

- ATP + PRPP → PPi + Phosphoribosyl-ATP in the cytosol. 1-(5-Phospho-D-ribosyl)-ATP:pyrophosphate phosphoribosyl-transferase (EC 2.4.2.17), no gene assigned.
- L-Histidine ⇌ NH3 + Urocanate in the cytosol. L-Histidine ammonia-lyase (EC 4.3.1.3), no gene assigned.
- H2O + 4-Imidazolone-5-propanoate → N-Formimino-L-glutamate in the cytosol. 4-imidazolone-5-propanoate amidohydrolase (EC 3.5.2.7), no gene assigned.
- L-Glutamate + 5-Formiminotetrahydrofolate ⇌ Tetrahydrofolate + N-Formimino-L-glutamate in the cytosol. 5-Formiminotetrahydrofolate:L-glutamate N-formiminotransferase (EC 2.1.2.5), no gene assigned.
- 4-Imidazolone-5-propanoate → H2O + Urocanate in the cytosol. 4,5-Dihydro-4-oxo-5-imidazolepropanoate hydro-lyase (EC 4.2.1.49), no gene assigned.
- H2O + L-histidinol-phosphate → Phosphate + H+ + L-Histidinol in the cytosol. L-Histidinol-phosphate phosphohydrolase (EC 3.1.3.15), no gene assigned.
- 2-Oxoglutarate + L-histidinol-phosphate ⇌ L-Glutamate + imidazole acetol-phosphate in the cytosol. 5-Amino-2-oxopentanoate:2-oxoglutarate aminotransferase (EC 2.6.1.9), no gene assigned.
- phosphoribosylformiminoaicar-phosphate ⇌ phosphoribulosylformimino-AICAR-phosphate in the cytosol. N-(5'-Phospho-D-ribosylformimino)-5-amino-1- (EC 5.3.1.16), no gene assigned.
- L-Glutamine + phosphoribulosylformimino-AICAR-phosphate → L-Glutamate + H+ + D-erythro-imidazol-glycerol-phosphate + AICAR in the cytosol. Imidazole-glycerol-3-phosphate synthase (EC 2.4.2.-, 4.1.3.-, 4.3.2.10), no gene assigned.
- D-erythro-imidazol-glycerol-phosphate → H2O + imidazole acetol-phosphate in the cytosol. D-erythro-1-(Imidazol-4-yl)glycerol 3-phosphate hydro-lyase (EC 4.2.1.19), no gene assigned.

Subsystem: Histidine metabolism